MapMan bin: Coenzyme metabolism > FMN/FAD biosynthesis > riboflavin kinase
Species: Marchantia polymorpha
Database: MapMan bin assignment (MapMan store resource 538)
Identifier: 7.10.9
Parent bin: Coenzyme metabolism > FMN/FAD biosynthesis

Genes assigned to this bin (1):
- mapoly0005s0066
